Organism: Sinorhizobium alkalisoli. Proteins placed by automatic annotation (unreviewed entries).

Sub-pathway: CMP-3-deoxy-D-manno-octulosonate from 3-deoxy-D-manno-octulosonate and CTP
Step 1 of 1: 3-deoxy-manno-octulosonate cytidylyltransferase (EC 2.7.7.38). Genes: kdsB (A8M32_18770, A0A1E3V989)
  3-deoxy-alpha-D-manno-oct-2-ulosonate + CTP = CMP-3-deoxy-beta-D-manno-octulosonate + diphosphate [RHEA:23448]

Pathway: CMP-3-deoxy-D-manno-octulosonate biosynthesis (nucleotide-sugar biosynthesis) in Sinorhizobium alkalisoli.
